# Mannose type O-glycan biosynthesis - Synechocystis sp. PCC 6803
KEGG pathway syn00515
Organism: Synechocystis sp. PCC 6803 (Prokaryotes > Bacteria > Cyanobacteriota > Synechocystis)
Derived from the reference map by orthology, which does not show that the pathway is active here.
Class: Metabolism > Glycan biosynthesis and metabolism

Biosynthesis of mammalian O-mannosyl glycans is initiated by the transfer of mannose from mannose-P-Dol to serine or threonine residue, followed by extensions with N-acetylglucosamine (GlcNAc) and galactose (Gal) to generate core M1, M2 and M3 glycans. Core M1 and M2 glycans can then be further attached by fucose residues, sialic acid terminals and sulfatded glucuroinc acid terminals. Core M3 glycan is involved in the synthesis of alpha-dystroglycan, a heavily glycosylated protein found in muscle and brain tissues. Core M3 glycan contains a tandem repeat of ribitol 5-phosphate (Rbo5P) and -alpha3-GlcA-beta3-Xyl- repeating structures. Defects of genes encoding core glycans and modified core M3 glycans are associated with various congenital diseases, such as muscular dystrophies caused by reduced O-mannosylation of alpha-dystroglycan in skeletal muscles.

## Reactions
- Dolichyl phosphate D-mannose + [Protein]-L-serine => (Man)1 (Ser/Thr)1. Dolichyl phosphate D-mannose + [Protein]-L-serine <=> Dolichyl phosphate + G13027 (R07620, EC 2.4.1.109). Catalysed by dolichyl-phosphate-mannose-protein mannosyltransferase: slr1050.
